Reactions with no subsystem in Prevotella brunnea
Subsystem of 2508867.3 (emmamglass/ProbioticsAndWomensHealth), a genome-scale metabolic model of Prevotella brunnea. It holds 82 reactions and 74 genes.
Identifiers like aok:A3BBH6_28620 are KEGG genes, often of other species, which seem to stand in for this genome's matching genes.

- H2S2O3 + O-Acetyl-L-serine + trdrd <-> Acetate + Sulfite + L-Cysteine + trdox + H+ in the cytosol. O3-Acetyl-L-serine acetate-lyase (adding hydrogen sulfide) (EC 2.5.1.47, 2.5.1.49), encoded by aok:A3BBH6_28620 or pfla:Pflav_073950.
- 3 H2O + NADP + H2S <-> NADPH + 5 H+ + Sulfite in the cytosol. Hydrogen Sulfide Nadp Oxidoreductase, encoded by rpc:RPC_0660 or asu:Asuc_1687.
- 0.5 L-Phenylalanine + 0.25 L-Proline + 0.25 L-Tyrosine + 0.5 L-Alanine + 0.25 L-Arginine + 0.5 L-Asparagine + 0.5 L-Aspartate + 0.05 L-Cysteine + 0.25 L-Glutamine + 0.5 L-Glutamate + 0.5 Glycine + 0.05 L-Histidine + 0.5 L-Isoleucine + 0.5 L-Leucine + 0.5 L-Lysine + 0.25 L-Methionine + 0.5 L-Serine + 0.5 L-Threonine + 0.05 L-Tryptophan + 0.5 L-Valine + H2O + 20 ATP -> Protein biosynthesis + 20 ADP + 20 Phosphate in the cytosol. Protein biosynthesis, no gene assigned.
- 0.4 Protein biosynthesis + 0.15 RNA transcription + 0.05 DNA replication + 0.05 Lipid + 0.2 Cofactor Pool + 20 H2O + 20 ATP -> Biomass + 20 ADP + 20 Phosphate in the cytosol. Biomass Reaction, no gene assigned.
- ATP + D-Fructose <-> D-fructose-6-phosphate + ADP + H+ in the cytosol. Fructokinase (EC 2.7.1.1, 2.7.1.4), encoded by pfus:ADJ77_05985.
- UDP-N-acetylglucosamine + [Protein]-L-serine <-> UDP + [Protein]-3-O-(N-acetyl-D-glucosaminyl)-L-serine in the cytosol. UDP-N-acetyl-D-glucosamine:protein-O-beta-N-acetyl-D-glucosaminyl transferase (EC 2.4.1.255), encoded by puf:UFO1_2904 or mana:MAMMFC1_02625.
- Succinyl-CoA + CO2 + H+ + Reducedferredoxin <-> 2-Oxoglutarate + CoA + Oxidizedferredoxin in the cytosol. 2-oxoglutarate synthase (EC 1.2.7.3), encoded by pdn:HMPREF9137_0542 or pit:PIN17_A1365 or pfus:ADJ77_03670 or pmo:Pmob_1667 or pit:PIN17_A0728 or pfus:ADJ77_03660 or pfus:ADJ77_03655.
- 2 H+ + 2 Reducedferredoxin <-> H2 + 2 Oxidizedferredoxin in the cytosol. (FeFe)-hydrogenase (EC 1.12.7.2, 1.12.99.-), encoded by mfo:Metfor_0144 or atm:ANT_22050.
- 40 H2O + 40 ATP + N2 + 12 Reduced-ferredoxins <-> 40 ADP + 40 Phosphate + 2 NH3 + 26 H+ + 3 H2 + 12 Oxidized-ferredoxins in the cytosol. rxn41598_c (EC 1.18.6.2), no gene assigned.
- tRNA uridine + C15812 + ATP <-> tRNA containing s2U + AMP + C15811 + PPi in the cytosol. [enzyme]-S-sulfanylcysteine:tRNA-uridine sulfurtransferase(ATP-hydrolysing) (EC 2.8.1.4), encoded by bfr:BF1407.
- Starch <-> Dextrin in the cytosol. Alpha-Amylase, Amy3, Putative / 1,4-Alpha-D-Glucan Glucanohydrolase, Putative (EC 3.2.1.1), encoded by pit:PIN17_A0177 or pfus:ADJ77_03515 or gct:GC56T3_2854 or ruj:E5Z56_01315.
- N-Acetylmuramoyl-Ala + H2O <-> N-Acetyl-D-muramoate + L-Alanine in the cytosol. N-Acetylmuramoyl-Ala amidohydrolase (EC 3.5.1.28), encoded by kzo:NCTC404_02059 or strs:SSAL8618_05020 or lys:LBYS11_15145 or afla:FHG64_01435 or pit:PIN17_A0031 or aso:SFBmNL_00249 or pdn:HMPREF9137_2497 or ocb:CV093_18635 or rst:ATY39_07855.
- Adenosine 3-5-bisphosphate + H2O -> Phosphate + AMP in the cytosol. 3'(2'),5'-BISPHOSPHATE-NUCLEOTIDASE-RXN (EC 3.1.3.7), encoded by pit:PIN17_0349 or dal:Dalk_2742 or kst:KSMBR1_2007.
- dTDPglucose <-> dTDP-galactose in the cytosol. dTDPglucose 4-epimerase (EC 5.1.3.2), encoded by bvs:BARVI_07710 or pit:PIN17_A1184.
- ATP + N-Acetyl-beta-D-glucosamine <-> 2-acetamido-2-deoxy-1-O-phosphonato-alpha-D-glucopyranose + ADP + H+ in the cytosol. ATP:N-acetyl-D-glucosamine 1-phosphotransferase (EC 2.7.1.162), encoded by rva:Rvan_3095 or pmz:HMPREF0659_A5818.
- Dihydrolipoamide + NAD <-> NADH + H+ + Lipoamide in the cytosol. Dihydrolipoamide Dehydrogenase (EC 1.8.1.4), encoded by pit:PIN17_A1430.
- 3-Methyl-2-oxobutanoate + Lipoamide + H+ -> S-(2-Methylpropionyl)-dihydrolipoamide + CO2 in the cytosol. 3-Methyl-2-Oxobutanoate:Lipoamide Oxidoreductase(Decarboxylating And Acceptor-2-Methylpropanoylating) (EC 1.2.4.4), encoded by sta:STHERM_c19760.
- 2-Oxo-3-methylvalerate + H+ + Lipoamide <-> S-(2-Methylbutanoyl)-dihydrolipoamide + CO2 in the cytosol. 2-oxoisovalerate dehydrogenase, putative / 3-methyl-2-oxobutanoate dehydrogenase, putative / branched-chain alpha-keto acid dehydrogenase E1 alpha subunit, putative (EC 1.2.4.4), encoded by sta:STHERM_c19760.
- 37 1-4-Dihydroxy-2-naphthoate + 14 Farnesylfarnesylgeraniol <-> 47 2dmmq7 + 27 CO2 + 14 PPi + 135 H+ in the cytosol. R05617_c, encoded by pit:PIN17_A1490.
- 5beta-Cholestane-3alpha,7alpha,26-triol + NAD <-> 3alpha,7alpha-Dihydroxy-5beta-cholestan-26-al + NADH + H+ in the cytosol. rxn03282 (EC 1.1.1.1), encoded by lli:uc509_1501.
- 2 GTP <-> cdiGMP + 2 PPi + 2 H+ in the cytosol. Pled (EC 2.7.7.65), encoded by jag:GJA_1483 or gsb:GSUB_10625 or tjr:TherJR_1765 or nam:NAMH_0079.
- H2O + cdiGMP <-> 5'-Phosphoguanylyl(3'->5')guanosine + H+ in the cytosol. Phosphodiesterase (Misleading) (EC 3.1.4.52), encoded by vqi:CCZ37_04540.
- tRNA with a 3' cytidine + CTP <-> tRNA with a 3' CC + PPi + H+ in the cytosol. CTP:tRNA cytidylyltransferase (EC 2.7.7.72), encoded by xop:PXO_04446 or xoo:XOO3900 or gfo:GFO_2283.
- tRNA with a 3' CC + ATP <-> tRNA with a 3' CCA end + PPi + H+ in the cytosol. ATP:tRNA adenylyltransferase (EC 2.7.7.72), encoded by xop:PXO_04446 or xoo:XOO3900 or gfo:GFO_2283.
- H2O + NAD + UDP-glucose -> UDPglucuronate + NADH + 4 H+ in the cytosol. Udp Glucose Nad 6 Oxidoreductase, encoded by buy:D8S85_13710.
- N-Acetyl-beta-D-galactosaminyl-(1->4)-beta-D- glucuronosylproteoglycan + UDPglucuronate <-> beta-D-Glucuronosyl-(1->3)-N-acetyl-beta-D-galactosaminyl-(1->4)- beta-D-glucuronosylproteoglycan + UDP in the cytosol. Alpha-D-Glucuronate:N-Acetyl-Beta-D-Galactosaminyl-(1->4)-Beta-D-Glucuronosyl-Proteoglycan 3-Beta-Glucuronosyltransferase (EC 2.4.1.226), encoded by ag:BAC00523.
- Selenomethionine + H2O + ATP <-> Se-Adenosylselenomethionine + Phosphate + PPi + H+ in the cytosol. Atp:L-Selenomethione S-Adenosyltransferase (EC 2.5.1.6), encoded by pit:PIN17_A0652.
- Base Q + tRNA guanine <-> tRNA queuine + Guanine in the cytosol. tRNA-guanine:queuine tRNA-ribosyltransferase (EC 2.4.2.29), encoded by psf:PSE_3210 or pit:PIN17_A1479.
- UDP-L-arabinofuranose <-> UDP-L-arabinose in the cytosol. Os03g0599800 protein (EC 5.4.99.30), encoded by bdo:EL88_03820.
- ATP + Adenylylselenate <-> 3'-Phosphoadenylylselenate + ADP + H+ in the cytosol. ATP:adenylylsulfate 3'-phosphotransferase (EC 2.7.1.25), encoded by aar:Acear_2132 or noa:BKM31_10935 or bomb:GT348_07960 or nde:NIDE0411 or bbt:BBta_6984 or apb:SAR116_1532.
- Monocarboxylic acid amide + H2O <-> NH3 + Carboxylic acid in the cytosol. Monocarboxylic acid amide amidohydrolase (EC 3.5.1.4), encoded by vei:Veis_0353 or lagg:B0E33_10030.
- kdo2-lipid a + Undecaprenyl phosphate alpha-L-Ara4N <-> alpha-Kdo-(2->4)-alpha-Kdo-(2->6)-[4-P-L-Ara4N]-lipid A + (2Z,6Z,10Z,14Z,18Z,22Z,26Z,30Z,34E,38E)-3,7,11,15,19,23,27,31,35,39,43-undecamethyltetratetraconta-2,6,10,14,18,22,26,30,34,38,42-undecaen-1-yl phosphate in the cytosol. 4-amino-4-deoxy-alpha-L-arabinopyranosyl ditrans,octacis-undecaprenyl phosphate:KDO2-lipid A 4-amino-4-deoxy-alpha-L-arabinopyranosyltransferase (EC 2.4.2.43), encoded by alm:AO498_13515 or pprf:DPRO_2917.
- Lipid IV(A) + Undecaprenyl phosphate alpha-L-Ara4N <-> Lipid IIA + (2Z,6Z,10Z,14Z,18Z,22Z,26Z,30Z,34E,38E)-3,7,11,15,19,23,27,31,35,39,43-undecamethyltetratetraconta-2,6,10,14,18,22,26,30,34,38,42-undecaen-1-yl phosphate in the cytosol. Undecaprenyl Phosphate-Alpha-L-Ara4N Transferase (EC 2.4.2.43), encoded by alm:AO498_13515 or pprf:DPRO_2917.
- kdo2-lipid iva + Undecaprenyl phosphate alpha-L-Ara4N <-> 4'-alpha-L-Ara4N-alpha-KDO-(2->4)-alpha-KDO-(2->6)-lipid IVA + (2Z,6Z,10Z,14Z,18Z,22Z,26Z,30Z,34E,38E)-3,7,11,15,19,23,27,31,35,39,43-undecamethyltetratetraconta-2,6,10,14,18,22,26,30,34,38,42-undecaen-1-yl phosphate in the cytosol. Undecaprenyl Phosphate-Alpha-L-Ara4N Transferase (EC 2.4.2.43), encoded by alm:AO498_13515 or pprf:DPRO_2917.
- (2Z,6Z,10Z,14Z,18Z,22Z,26Z,30Z,34E,38E)-3,7,11,15,19,23,27,31,35,39,43-undecamethyltetratetraconta-2,6,10,14,18,22,26,30,34,38,42-undecaen-1-yl phosphate + UDP-glucose <-> alpha-D-Glucopyranosyl-diphospho-ditrans,octacis-undecaprenol + UMP in the cytosol. UDP-glucose:ditrans,octacis-undecaprenyl-phosphate glucose phosphotransferase (EC 2.7.8.31), encoded by bbt:BBta_1068.
- Purine + Ribose 1-phosphate -> Nebularine + Phosphate in the cytosol. Purine-Nucleoside:Phosphate Ribosyltransferase (EC 2.4.2.1), encoded by pit:PIN17_A1802.
- Galactose + D-Glucose -> LACT + H2O in the cytosol. B-Galactosidase (EC 3.2.1.108, 3.2.1.23), encoded by lrs:PX52LOC_03356.
- NAD + 4-(Phosphonooxy)-threonine -> NADH + CO2 + 3-Amino-2-oxopropyl phosphate in the cytosol. 4-(phosphonooxy)threonine:NAD oxidoreductase (EC 1.1.1.262), encoded by pit:PIN17_A1189 or rhj:HZY79_12550.
- H+ + 5 PRPP + 3 Quinolinate -> 13 CO + 6 PPi + 3 Nicotinate ribonucleotide in the cytosol. Nicotinate Nucleotide Pyrophosphate Phosphoribosyltransferase Carboxylating, encoded by pit:PIN17_A1852.
- Acyl-[acyl-carrier protein] + NADP <-> trans-2,3-Dehydroacyl-[acyl-carrier protein] + NADPH + H+ in the cytosol. 1.3.1.10-RXN (EC 1.3.1.104, 1.3.1.39), encoded by pje:CRM71_07365.
- 2 S + Protein N6-(octanoyl)lysine + S-Adenosyl-L-methionine <-> Protein N6-(lipoyl)lysine + L-Methionine + H+ + 5'-Deoxyadenosine in the cytosol. Protein N6 Octanoyl Lysine Sulfur Sulfurtransferase, encoded by pit:PIN17_0297.
- 4 Cytochrome c2+ + O2 + 4 H+ <-> 4 Cytochrome c3+ + 2 H2O in the cytosol. Cytochrome C Oxidase (EC 1.7.2.1, 1.9.3.1), encoded by hhy:Halhy_4875.
- D-Glucuronyl-N-acetyl-1,3-beta-D-galactosaminylproteoglycan + UDP-N-acetyl-D-galactosamine <-> N-Acetyl-beta-D-galactosaminyl-1,4-beta-D-glucuronyl-N-acetyl-1,3- beta-D-galactosaminylproteoglycan + UDP in the cytosol. Udp-N-Acetyl-D-Galactosamine:D-Glucuronyl-N-Acetyl-1,3-Beta-D-Galactosaminylproteoglycan Beta-1,4-N-Acetylgalactosaminyltransferase (EC 2.4.1.175), encoded by ag:BAC00523.
- 2-Aceto-2-hydroxybutanoate + NADPH + H+ <-> H2O + NADP + 3MOP in the cytosol. Lumped Isoleucine Synthesis (EC 1.1.1.86, 4.2.1.9), no gene assigned.
- 1,2-Diacyl-sn-glycerol ditetradecanoyl + UDP-glucose <-> Monoglucosyl-1,2 dimyristoylglycerol + UDP in the cytosol. myristoyl-UDP-glucosyltransferase (monoglucosyl), no gene assigned.
- 0.005 Phosphatidylglycerophosphate ditetradecanoyl + 0.005 Diglucosyl-1,2 dipalmitoylglycerol + 0.005 Diglucosyl-1,2 dimyristoylglycerol + 0.005 Monoglucosyl-1,2 dipalmitoylglycerol + 0.005 Phosphatidylglycerophosphate dihexadecanoyl + 0.005 Phosphatidylglycerol dioctadecanoyl + 0.005 Monoglucosyl-1,2 dimyristoylglycerol -> Lipid in the cytosol. Lipid composition, no gene assigned.
- UDP-glucose + Monoglucosyl-1,2 dimyristoylglycerol <-> UDP + Diglucosyl-1,2 dimyristoylglycerol in the cytosol. myristoyl-UDP-glucosyltransferase (diglucosyl), no gene assigned.
- CDP-1,2-ditetradecanoylglycerol + H2O <-> 1,2-ditetradecanoyl-sn-glycerol 3-phosphate + CMP + H+ in the cytosol. CDP-Diacylglycerol pyrophostatase (n-C14:0) (EC 3.6.1.26), no gene assigned.
- H2O + 1,2-ditetradecanoyl-sn-glycerol 3-phosphate <-> H+ + Myristic acid + 2-tetradecanoyl-sn-glycerol 3-phosphate in the cytosol. Phospholipase A1 (phosphatidate, n-C14:0) (periplasm) (EC 3.1.1.32), no gene assigned.
- 2-tetradecanoyl-sn-glycerol 3-phosphate + H2O <-> Myristic acid + 2 H+ + Glycerol-3-phosphate in the cytosol. Lysophospholipase L2 (2-acylglycerophosphotidate, n-C14:0) (EC 3.1.1.5), no gene assigned.
- CDP-1,2-dihexadecanoylglycerol + Glycerol-3-phosphate <-> Phosphatidylglycerophosphate dihexadecanoyl + CMP in the cytosol. Phosphatidylglycerol synthase (n-C16:0) (EC 2.7.8.5), no gene assigned.
- D-Glucose + Glycerol-3-phosphate <-> D-glucose-6-phosphate + Glycerol in the cytosol. sn-Glycerol-3-phosphate:D-glucose 6-phosphotransferase (EC 2.7.1.142), no gene assigned.
- 2 Phosphatidylglycerol dioctadecanoyl <-> Glycerol + cardiolipin tetraoctadecanoyl in the cytosol. cardiolipin synthase (periplasmic, n-C18:0), no gene assigned.
- cardiolipin tetraoctadecanoyl + H2O <-> 1,2-dioctadecanoyl-sn-glycerol 3-phosphate + Phosphatidylglycerol dioctadecanoyl in the cytosol. cardiolipin hydrolase (periplasm, n-C18:0), no gene assigned.
- H2O + 1,2-dioctadecanoyl-sn-glycerol 3-phosphate <-> H+ + ocdca + 2-octadecanoyl-sn-glycerol 3-phosphate in the cytosol. Phospholipase A1 (phosphatidate, n-C18:0) (periplasm) (EC 3.1.1.32), no gene assigned.
- 2-octadecanoyl-sn-glycerol 3-phosphate + H2O <-> 2 H+ + Glycerol-3-phosphate + ocdca in the cytosol. Lysophospholipase L2 (2-acylglycerophosphotidate, n-C18:0) (EC 3.1.1.5), no gene assigned.
- Glycerol-3-phosphate + CDP-1,2-ditetradecanoylglycerol <-> CMP + Phosphatidylglycerophosphate ditetradecanoyl in the cytosol. Phosphatidylglycerol synthase (n-C14:0) (EC 2.7.8.5), no gene assigned.
- H+ + Glycerol-3-phosphate + Palmitoyl-CoA <-> CoA + 1-hexadecanoyl-sn-glycerol 3-phosphate in the cytosol. Glycerol-3-Phosphate: Acyl-Coa Acyltransferase (16:0) (EC 2.3.1.15), no gene assigned.
- 1-hexadecanoyl-sn-glycerol 3-phosphate + Palmitoyl-CoA <-> CoA + 1,2-dihexadecanoyl-sn-glycerol 3-phosphate in the cytosol. palmitoyl-1-acylglycerol-3-phosphate O-acyltransferase (EC 2.3.1.51), no gene assigned.
- CDP-1,2-dihexadecanoylglycerol + H2O <-> 1,2-dihexadecanoyl-sn-glycerol 3-phosphate + CMP + H+ in the cytosol. CDP-Diacylglycerol pyrophostatase (n-C16:0) (EC 3.6.1.26), no gene assigned.
- 1,2-Diacyl-sn-glycerol dihexadecanoyl + ATP <-> ADP + 1,2-dihexadecanoyl-sn-glycerol 3-phosphate in the cytosol. diacylglycerol kinase (n-C16:0) (EC 2.7.1.107), no gene assigned.
- ATP + 1,2-Diacyl-sn-glycerol ditetradecanoyl <-> ADP + 1,2-ditetradecanoyl-sn-glycerol 3-phosphate in the cytosol. diacylglycerol kinase (n-C14:0) (EC 2.7.1.107), no gene assigned.
- 8 NADH + PPi + AMP + 9 Acetyl-CoA + 9 H+ + 8 FADH2 -> ocdca + 8 H2O + ATP + 8 NAD + 9 CoA + 8 FAD in the cytosol. Fatty acid oxidation (octadecanoate), no gene assigned.
- 3 Reduced-flavodoxins + 4 O2 + 2 L-Arginine + 4 H+ <-> 2 NO + 3 Oxidized-flavodoxins + 4 H2O + 2 Citrulline in the cytosol. rxn40643_c (EC 1.14.14.47), no gene assigned.
- NADH-P-OR-NOP + 2 O2 + 2 NO <-> 2 Nitrate + NAD(P)+ + H+ in the cytosol. Nitric Oxide,Nad(P)H:Oxygen Oxidoreductase (EC 1.14.12.17), no gene assigned.
- 3 Nitrite <-> H2O + H+ + Nitrate + 2 NO in the cytosol. Nitrite:Nitrite Oxidoreductase (EC 1.7.6.1), no gene assigned.
- dATP + 0.5 dCTP + TTP + 0.5 dGTP + 4 ATP + H2O -> DNA replication + 4 ADP + 4 Phosphate + PPi in the cytosol. DNA replication, no gene assigned.
- H2O + 7 ATP + 14 NADPH + 8 Acetyl-CoA + 6 H+ -> 14 NADP + 7 ADP + 7 Phosphate + 8 CoA + Palmitate in the cytosol. FA_Synth, no gene assigned.
- 2 NADPH + 3 H+ + Malonyl-CoA + Palmitate -> H2O + 2 NADP + CoA + CO2 + ocdca in the cytosol. fatty acid synthase (n-C18:0), no gene assigned.
- H2O + O2 + L-Lysine <-> 2-Aminoadipate 6-semialdehyde + NH3 + H2O2 in the cytosol. L-lysine:oxygen 6-oxidoreductase (deaminating) (EC 1.4.3.20), no gene assigned.
- 5-10-Methylenetetrahydrofolate + FADH2 <-> FAD + 5-Methyltetrahydrofolate in the cytosol. Methylenetetrahydrofolate Reductase 1 (Mthfr1) (EC 1.5.1.20, 1.7.99.5), no gene assigned.
- H2O + 5-Methyltetrahydrofolate -> 4 H+ + 10-Formyltetrahydrofolate in the cytosol. Methenyltetrahydrofolate cyclohydrolase (EC 3.5.4.9), no gene assigned.
- 0.5 CTP + 0.5 UTP + 2 ATP + 0.5 GTP + H2O -> RNA transcription + 2 ADP + 2 Phosphate + PPi in the cytosol. RNA transcription, no gene assigned.
- UDP-glucose + 1,2-Diacyl-sn-glycerol dihexadecanoyl <-> UDP + Monoglucosyl-1,2 dipalmitoylglycerol in the cytosol. palmitoyl-UDP-glucosyltransferase (monoglucosyl), no gene assigned.
- UDP-glucose + Monoglucosyl-1,2 dipalmitoylglycerol <-> UDP + Diglucosyl-1,2 dipalmitoylglycerol in the cytosol. palmitoyl-UDP-glucosyltransferase (diglucosyl), no gene assigned.
- 2-methylpropionaldehyde + H2O + NAD <-> NADH + 2 H+ + Butyrate in the cytosol. Aldehyde Dehydrogenase [Nad(P)+] (EC 1.2.1.5), no gene assigned.
- 0.005 Mn2+ + 0.005 K+ + 0.005 Cl- + 0.005 BIOT + 0.005 PAN + 0.005 Pyridoxol + 0.005 Folate + 0.005 Nicotinamide + 0.005 ABEE + 0.005 Riboflavin + 0.005 Thiamin + 0.005 Co2+ + 0.005 Mg + 0.005 Na+ + 0.005 Ca2+ + 0.005 Fe2+ + 0.005 Acetyl-CoA + 0.0005 CoA + 0.0005 FAD + 0.005 NAD + 0.005 NADH + 0.005 NADP + 0.005 NADPH + 0.005 ATP + 0.005 ADP + 0.5 Phosphate + 0.005 PPi + 0.005 GTP + 0.005 GDP -> Cofactor Pool in the cytosol. Cofactor Pool, no gene assigned.
- GTP + H+ + dTMP <-> GDP + dTDP in the cytosol. rxn47401_c, no gene assigned.
- ATP + NH3 + L-Aspartate -> L-Asparagine + ADP + Phosphate + H+ in the cytosol. L-Aspartate:ammonia ligase (ADP-forming) (EC 6.3.1.4), no gene assigned.
- 2 K+ [extracellular] + H2O [extracellular] + ATP [cytosol] + 3 Na+ [extracellular] <-> ADP [cytosol] + Phosphate [cytosol] + H+ [cytosol] + 2 K+ [cytosol] + 3 Na+ [cytosol]. Sodium Pump (EC 3.6.3.9, 7.2.2.l), no gene assigned.
- 6 NADH + PPi + AMP + 7 Acetyl-CoA + 7 H+ + 6 FADH2 -> 6 H2O + ATP + 6 NAD + 7 CoA + 6 FAD + Myristic acid in the cytosol. Fatty acid oxidation (tetradecanoate), no gene assigned.
- 3 H2O + 3 NADPH + Selenide <-> 3 NADP + 10 H+ + Selenite in the cytosol. Hydrogen selenide:NADP+ oxidoreductase (EC 1.8.1.2), no gene assigned.